293424.15 (emmamglass/bacterialvaginosis_interactions): Pyrimidine metabolism
Organism: uncultured Gardnerella sp.
32 reactions and 28 genes.
The model file names no subsystems; reactions are grouped by the subsystem or pathway that their identifiers have in BiGG, VMH, KEGG or MetaCyc, so a group may be only a fragment of its pathway.
The model names genes by KEGG entries, such as pas:Pars_2202. These are probably homologs, not this organism's own genes.

- UppppU + H2O → UTP + UMP + H+ in the cytosol. P1,P4-Bis(5'-Uridyl)-Tetraphosphate Uridylohydrolase (EC 3.6.1.17), encoded by pas:Pars_2202.
- H2O + CTP + H+ ⇌ NH3 + UTP in the cytosol. CTP aminohydrolase (EC 3.5.4.13), encoded by gva:HMPREF0424_1348.
- H2O + ATP + L-Glutamine + UTP → ADP + Phosphate + L-Glutamate + CTP + 2 H+ in the cytosol. CTP synthase (EC 6.3.4.2), encoded by gva:HMPREF0424_0382.
- ATP + CDP ⇌ ADP + CTP in the cytosol. ATP:CDP phosphotransferase (EC 2.7.4.6), no gene assigned.
- ATP + NH3 + UTP → ADP + Phosphate + CTP + 2 H+ in the cytosol. Utp:Ammonia Ligase (Adp-Forming) (EC 6.3.4.2), encoded by gva:HMPREF0424_0382.
- ATP + UDP ⇌ UTP + ADP in the cytosol. Atp:Udp Phosphotransferase (EC 2.7.4.6), no gene assigned.
- H2O + UMP → Uridine + Phosphate in the cytosol. Rxnqt-4150 (EC 3.1.3.5), encoded by bih:BIP78_1623.
- ATP + H+ + UMP ⇌ ADP + UDP in the cytosol. ATP:CMP(UMP) phosphotransferase (EC 2.7.4.14, 2.7.4.22, 2.7.4.4), no gene assigned.
- H2O + 2 ATP + L-Glutamine + H2CO3 → Carbamoylphosphate + 2 ADP + Phosphate + L-Glutamate + 2 H+ in the cytosol. CARBPSYN-RXN (EC 6.3.5.5), encoded by gva:HMPREF0424_0918 or gva:HMPREF0424_0917.
- L-Aspartate + Carbamoylphosphate → Phosphate + H+ + N-Carbamoyl-L-aspartate in the cytosol. ASPCARBTRANS-RXN (EC 2.1.3.2), encoded by gva:HMPREF0424_0927.
- N-Carbamoyl-L-aspartate + H+ ⇌ S-Dihydroorotate + H2O in the cytosol. Dihydroorotase (EC 3.5.2.3), encoded by gva:HMPREF0424_0926.
- Chinone + S-Dihydroorotate ⇌ Quinol + Orotate in the cytosol. (S)-dihydroorotate:quinone oxidoreductase (EC 1.3.5.2), encoded by gva:HMPREF0424_0305.
- Orotidylic acid + PPi + H+ ⇌ Orotate + PRPP in the cytosol. OPRT (EC 2.4.2.10), encoded by gvg:HMPREF0421_20753.
- Uracil + PRPP → PPi + H+ + UMP in the cytosol. UMP diphosphorylase (EC 2.4.2.9), encoded by gva:HMPREF0424_0079.
- NAD + S-Dihydroorotate ⇌ NADH + H+ + Orotate in the cytosol. (S)-Dihydroorotate:Nad+ Oxidoreductase (EC 1.3.1.14, 1.3.3.2), encoded by gva:HMPREF0424_0923.
- H+ + Orotidylic acid → CO2 + UMP in the cytosol. ODCase (EC 4.1.1.23), encoded by gva:HMPREF0424_0916 or gva:HMPREF0424_0925.
- dCMP + H2O → Deoxycytidine + Phosphate in the cytosol. 5'-Nucleotidase (Dcmp) (EC 3.1.3.-, 3.1.3.5), encoded by bih:BIP78_1623.
- H2O + CMP → Cytidine + Phosphate in the cytosol. Cytidine-5'-Monophosphate Phosphohydrolase (EC 3.1.3.5, 3.1.3.91), encoded by bih:BIP78_1623.
- dCTP + H2O + H+ ⇌ NH3 + dUTP in the cytosol. Dctp Deaminase (EC 3.5.4.13), encoded by gva:HMPREF0424_1348.
- dUTP + H2O → dUMP + PPi + 2 H+ in the cytosol. Dutp Pyrophosphatase (EC 3.6.1.19, 3.6.1.23), encoded by cst:CLOST_0588 or gva:HMPREF0424_0340.
- 5-10-Methylenetetrahydrofolate + dUMP → dTMP + Dihydrofolate in the cytosol. 5,10-Methylenetetrahydrofolate:dUMP C-methyltransferase (EC 2.1.1.45), encoded by gva:HMPREF0424_0404.
- H2O + dTMP → Thymidine + Phosphate in the cytosol. 5'-nucleotidase (dTMP) (EC 3.1.3.35, 3.1.3.5), encoded by bih:BIP78_1623.
- ATP + H+ + dTMP ⇌ dTDP + ADP in the cytosol. Thymidylate Kinase (EC 2.7.4.12, 2.7.4.13, 2.7.4.9), encoded by gva:HMPREF0424_1272.
- ATP + dTDP ⇌ TTP + ADP in the cytosol. Atp:Dtdp Phosphotransferase (EC 2.7.4.6), no gene assigned.
- H2O + dUMP → Deoxyuridine + Phosphate in the cytosol. 5'-Nucleotidase (Dump) (EC 3.1.3.5), encoded by bih:BIP78_1623.
- ATP + H+ + dUMP ⇌ ADP + dUDP in the cytosol. ATP:dUMP phosphotransferase (EC 2.7.4.4, 2.7.4.9), encoded by gva:HMPREF0424_1272.
- UDP + trdrd ⇌ dUDP + H2O + trdox in the cytosol. 2'-Deoxyuridine 5'-diphosphate:oxidized-thioredoxin (EC 1.17.4.1), encoded by gvg:HMPREF0421_21332 or jpo:G7058_09485 or naa:Nps_03390 or gva:HMPREF0424_0176.
- ATP + dUDP ⇌ ADP + dUTP in the cytosol. ATP:dUDP phosphotransferase (EC 2.7.4.6), no gene assigned.
- trdox + NADPH + H+ ⇌ trdrd + NADP in the cytosol. Thioredoxin Reductase (Nadph) (EC 1.6.4.5, 1.8.1.9), encoded by myv:G155_14230 or gva:HMPREF0424_0054 or ffa:FFWV33_10370 or bla:BLA_1545 or fll:EI427_00450.
- CDP + trdrd ⇌ dCDP + H2O + trdox in the cytosol. 2'-Deoxycytidine diphosphate:oxidized-thioredoxin 2'-oxidoreductase (EC 1.17.4.1), encoded by gvg:HMPREF0421_21332 or jpo:G7058_09485 or naa:Nps_03390 or gva:HMPREF0424_0176.
- H2O + CMP ⇌ Cytosine + alpha-D-Ribose 5-phosphate in the cytosol. Cytidine-5'-Monophosphate Phosphoribohydrolase (EC 3.2.2.10), encoded by prag:EKN56_03970.
- ATP + CMP + H+ ⇌ CDP + ADP in the cytosol. ATP:CMP phosphotransferase (EC 2.7.4.14, 2.7.4.25), no gene assigned.